Organism: Brachypodium distachyon
Source: PlantRegMap
Method: promoter scan with the factor's binding motif, no further support

Genes with the motif in their promoter (420):
Bradi1g00880, Bradi1g01487, Bradi1g02185, Bradi1g02304, Bradi1g02350, Bradi1g02380, Bradi1g02420, Bradi1g04145, Bradi1g04460, Bradi1g05450, Bradi1g06720, Bradi1g06851, Bradi1g07140, Bradi1g07562, Bradi1g07810, Bradi1g08660, Bradi1g09820, Bradi1g10710, Bradi1g11027, Bradi1g11960, Bradi1g12270, Bradi1g13207, Bradi1g14480, Bradi1g15350, Bradi1g15450,
Bradi1g16230, Bradi1g18100, Bradi1g19910, Bradi1g20170, Bradi1g22187, Bradi1g23140, Bradi1g24680, Bradi1g25577, Bradi1g26287, Bradi1g26485, Bradi1g27100, Bradi1g27338, Bradi1g28000, Bradi1g28216, Bradi1g28447, Bradi1g29160, Bradi1g29457, Bradi1g30160, Bradi1g30317, Bradi1g30527, Bradi1g32180, Bradi1g33012, Bradi1g34825, Bradi1g35150, Bradi1g35210,
Bradi1g35370, Bradi1g35604, Bradi1g35608, Bradi1g35940, Bradi1g36676, Bradi1g36930, Bradi1g37000, Bradi1g37190, Bradi1g37236, Bradi1g38100, Bradi1g39924, Bradi1g41814, Bradi1g41975, Bradi1g42530, Bradi1g42990, Bradi1g43820, Bradi1g44510, Bradi1g44570, Bradi1g45530, Bradi1g45990, Bradi1g46195, Bradi1g46360, Bradi1g46690, Bradi1g46796, Bradi1g48305,
Bradi1g49270, Bradi1g49831, Bradi1g51903, Bradi1g52450, Bradi1g52660, Bradi1g52720, Bradi1g53920, Bradi1g54055, Bradi1g54787, Bradi1g55120, Bradi1g56069, Bradi1g56663, Bradi1g58297, Bradi1g58566, Bradi1g58702, Bradi1g58762, Bradi1g58830, Bradi1g58864, Bradi1g60106, Bradi1g60397, Bradi1g61750, Bradi1g63616, Bradi1g65964, Bradi1g65967, Bradi1g65971,
Bradi1g67280, Bradi1g68000, Bradi1g68290, Bradi1g68472, Bradi1g69140, Bradi1g69463, Bradi1g69655, Bradi1g69930, Bradi1g69940, Bradi1g70012, Bradi1g70017, Bradi1g70460, Bradi1g70620, Bradi1g72280, Bradi1g72856, Bradi1g73970, Bradi1g74862, Bradi1g76407, Bradi1g77120, Bradi1g77800, Bradi1g78320, Bradi2g00850, Bradi2g01370, Bradi2g01791, Bradi2g02470,
Bradi2g02730, Bradi2g02870, Bradi2g03670, Bradi2g04110, Bradi2g04830, Bradi2g07407, Bradi2g07573, Bradi2g07627, Bradi2g08641, Bradi2g08657, Bradi2g09085, Bradi2g09280, Bradi2g10675, Bradi2g10816, Bradi2g10915, Bradi2g11070, Bradi2g11646, Bradi2g12150, Bradi2g13635, Bradi2g13670, Bradi2g15670, Bradi2g15690, Bradi2g16856, Bradi2g17000, Bradi2g18830,
Bradi2g19060, Bradi2g19405, Bradi2g19913, Bradi2g21510, Bradi2g22220, Bradi2g22284, Bradi2g22911, Bradi2g22940, Bradi2g23470, Bradi2g23570, Bradi2g24130, Bradi2g24290, Bradi2g25094, Bradi2g25500, Bradi2g26050, Bradi2g26660, Bradi2g26950, Bradi2g27080, Bradi2g27751, Bradi2g27755, Bradi2g30475, Bradi2g30485, Bradi2g32910, Bradi2g34490, Bradi2g35703,
Bradi2g37430, Bradi2g38080, Bradi2g38440, Bradi2g38470, Bradi2g39170, Bradi2g40022, Bradi2g40677, Bradi2g40990, Bradi2g41590, Bradi2g42490, Bradi2g43280, Bradi2g43797, Bradi2g44217, Bradi2g44540, Bradi2g46220, Bradi2g46312, Bradi2g47360, Bradi2g48424, Bradi2g48650, Bradi2g50710, Bradi2g51123, Bradi2g51586, Bradi2g51777, Bradi2g51990, Bradi2g52121,
Bradi2g52356, Bradi2g52840, Bradi2g53082, Bradi2g53150, Bradi2g56450, Bradi2g56932, Bradi2g58016, Bradi2g59290, Bradi2g59680, Bradi2g59685, Bradi2g60010, Bradi2g60760, Bradi2g60892, Bradi2g61550, Bradi3g01630, Bradi3g02340, Bradi3g03400, Bradi3g03850, Bradi3g03874, Bradi3g04050, Bradi3g04430, Bradi3g05280, Bradi3g06256, Bradi3g06757, Bradi3g07470,
Bradi3g09030, Bradi3g09730, Bradi3g09740, Bradi3g10525, Bradi3g13420, Bradi3g13840, Bradi3g13871, Bradi3g14530, Bradi3g14771, Bradi3g14782, Bradi3g15020, Bradi3g15097, Bradi3g15120, Bradi3g15956, Bradi3g15962, Bradi3g17503, Bradi3g17896, Bradi3g17971, Bradi3g18320, Bradi3g18460, Bradi3g18637, Bradi3g18652, Bradi3g18740, Bradi3g18781, Bradi3g18930,
Bradi3g18960, Bradi3g20430, Bradi3g21060, Bradi3g21284, Bradi3g22330, Bradi3g22350, Bradi3g22538, Bradi3g22860, Bradi3g23142, Bradi3g23363, Bradi3g25592, Bradi3g25996, Bradi3g27020, Bradi3g28055, Bradi3g28115, Bradi3g28490, Bradi3g28933, Bradi3g29341, Bradi3g29890, Bradi3g30090, Bradi3g30718, Bradi3g30750, Bradi3g31090, Bradi3g32020, Bradi3g33150,
Bradi3g34500, Bradi3g34920, Bradi3g35253, Bradi3g35270, Bradi3g36335, Bradi3g37825, Bradi3g38470, Bradi3g38708, Bradi3g39090, Bradi3g41480, Bradi3g41875, Bradi3g41920, Bradi3g42532, Bradi3g43480, Bradi3g44485, Bradi3g44940, Bradi3g45160, Bradi3g45403, Bradi3g45720, Bradi3g45785, Bradi3g46080, Bradi3g46320, Bradi3g47480, Bradi3g47500, Bradi3g47840,
Bradi3g48010, Bradi3g49140, Bradi3g52065, Bradi3g53690, Bradi3g54553, Bradi3g55434, Bradi3g55767, Bradi3g56370, Bradi3g56569, Bradi3g56850, Bradi3g57700, Bradi3g58290, Bradi3g58580, Bradi3g59187, Bradi3g59200, Bradi3g59980, Bradi3g60200, Bradi4g00460, Bradi4g00812, Bradi4g00892, Bradi4g01370, Bradi4g02625, Bradi4g03070, Bradi4g03160, Bradi4g03455,
Bradi4g03650, Bradi4g03660, Bradi4g03897, Bradi4g04870, Bradi4g04950, Bradi4g05010, Bradi4g05327, Bradi4g05420, Bradi4g06330, Bradi4g06510, Bradi4g06534, Bradi4g06567, Bradi4g06650, Bradi4g06655, Bradi4g06750, Bradi4g07665, Bradi4g07685, Bradi4g09417, Bradi4g10980, Bradi4g12070, Bradi4g12075, Bradi4g12620, Bradi4g13350, Bradi4g13850, Bradi4g13902,
Bradi4g13970, Bradi4g14040, Bradi4g14980, Bradi4g16122, Bradi4g18280, Bradi4g19197, Bradi4g20796, Bradi4g20980, Bradi4g22620, Bradi4g22801, Bradi4g23031, Bradi4g23152, Bradi4g23193, Bradi4g23800, Bradi4g25151, Bradi4g25170, Bradi4g25857, Bradi4g27386, Bradi4g27680, Bradi4g29284, Bradi4g31220, Bradi4g32380, Bradi4g32414, Bradi4g33425, Bradi4g34030,
Bradi4g35000, Bradi4g35820, Bradi4g36430, Bradi4g39440, Bradi4g40780, Bradi4g40785, Bradi4g41180, Bradi4g41910, Bradi4g42433, Bradi4g42727, Bradi4g43850, Bradi4g44621, Bradi4g44820, Bradi4g44997, Bradi4g45030, Bradi4g45090, Bradi5g01230, Bradi5g02170, Bradi5g02560, Bradi5g07996, Bradi5g08190, Bradi5g08686, Bradi5g09041, Bradi5g09097, Bradi5g09702,
Bradi5g10210, Bradi5g12260, Bradi5g12820, Bradi5g14475, Bradi5g18290, Bradi5g18340, Bradi5g18413, Bradi5g20220, Bradi5g21090, Bradi5g21110, Bradi5g22260, Bradi5g22580, Bradi5g23290, Bradi5g23651, Bradi5g24750, Bradi5g25667, Bradi5g25870, Bradi5g25944, Bradi5g26837, Bradi5g28020

Regulon: Bradi3g52500 targets
